Amino sugar and nucleotide sugar metabolism - Methylocystis sp. MJC1
KEGG pathway memc00520
Organism: Methylocystis sp. MJC1 (Prokaryotes > Bacteria > Alphaproteobacteria > Methylocystis)
Derived from the reference map by orthology, which does not show that the pathway is active here.
Only part of this genome's gene assignments is listed here.
Class: Metabolism > Glycan biosynthesis and metabolism

UDP-MurNAc biosynthesis, Fru-6P => UDP-MurNAc (module M00995, complete in this genome):
Step 1: D-Fructose 6-phosphate => D-Glucosamine 6-phosphate. L-Glutamine + D-Fructose 6-phosphate <=> L-Glutamate + D-Glucosamine 6-phosphate (R00768, EC 2.6.1.16). Catalysed by glutamine---fructose-6-phosphate transaminase (isomerizing): glmS (OGR47_13305).
Step 2: D-Glucosamine 6-phosphate <=> alpha-D-Glucosamine 1-phosphate. alpha-D-Glucosamine 1-phosphate <=> D-Glucosamine 6-phosphate (R02060, EC 5.4.2.10). Catalysed by phosphoglucosamine mutase: glmM (OGR47_08745).
Step 3: alpha-D-Glucosamine 1-phosphate => N-Acetyl-alpha-D-glucosamine 1-phosphate. Acetyl-CoA + alpha-D-Glucosamine 1-phosphate <=> CoA + N-Acetyl-alpha-D-glucosamine 1-phosphate (R05332, EC 2.3.1.157). Catalysed by bifunctional UDP-N-acetylglucosamine pyrophosphorylase / glucosamine-1-phosphate N-acetyltransferase: glmU (OGR47_13310).
Step 4: N-Acetyl-alpha-D-glucosamine 1-phosphate => UDP-N-acetyl-alpha-D-glucosamine. UTP + N-Acetyl-alpha-D-glucosamine 1-phosphate <=> Diphosphate + UDP-N-acetyl-alpha-D-glucosamine (R00416, EC 2.7.7.23). Catalysed by bifunctional UDP-N-acetylglucosamine pyrophosphorylase / glucosamine-1-phosphate N-acetyltransferase: glmU.
Step 5: UDP-N-acetyl-alpha-D-glucosamine => UDP-N-acetyl-3-(1-carboxyvinyl)-D-glucosamine. Phosphoenolpyruvate + UDP-N-acetyl-alpha-D-glucosamine <=> UDP-N-acetyl-3-(1-carboxyvinyl)-D-glucosamine + Orthophosphate (R00660, EC 2.5.1.7). Catalysed by UDP-N-acetylglucosamine 1-carboxyvinyltransferase: murA (OGR47_02030).
Step 6: UDP-N-acetyl-3-(1-carboxyvinyl)-D-glucosamine => UDP-N-acetylmuramate. UDP-N-acetylmuramate + NAD+ <=> UDP-N-acetyl-3-(1-carboxyvinyl)-D-glucosamine + NADH + H+ (R03191, EC 1.3.1.98). Catalysed by UDP-N-acetylmuramate dehydrogenase: murB (OGR47_13180). Alternatively: UDP-N-acetylmuramate + NADP+ <=> UDP-N-acetyl-3-(1-carboxyvinyl)-D-glucosamine + NADPH + H+ (R03192, EC 1.3.1.98). Catalysed by UDP-N-acetylmuramate dehydrogenase: murB.

GDP-Man biosynthesis, Fru-6P => GDP-Man (module M01000, complete in this genome):
Step 1: D-Fructose 6-phosphate <=> D-Mannose 6-phosphate. D-Mannose 6-phosphate <=> D-Fructose 6-phosphate (R00772, EC 5.3.1.8). Catalysed by mannose-1-phosphate guanylyltransferase / mannose-6-phosphate isomerase: OGR47_00330.
Step 2: D-Mannose 6-phosphate <=> D-Mannose 1-phosphate (R01818, EC 5.4.2.8). Catalysed by phosphomannomutase / phosphoglucomutase: OGR47_06545.
Step 3: D-Mannose 1-phosphate <=> GDP-mannose. GTP + D-Mannose 1-phosphate <=> Diphosphate + GDP-mannose (R00885, EC 2.7.7.13). Catalysed by mannose-1-phosphate guanylyltransferase / mannose-6-phosphate isomerase: OGR47_00330.

UDP-Gal biosynthesis, Gal => UDP-Gal (module M00554, complete in this genome):
Step 1: alpha-D-Galactose => alpha-D-Galactose 1-phosphate. ATP + alpha-D-Galactose <=> ADP + alpha-D-Galactose 1-phosphate (R01092, EC 2.7.1.6). Catalysed by galactokinase: galK (OGR47_03515).
Step 2: alpha-D-Galactose 1-phosphate <=> UDP-alpha-D-galactose. UDP-glucose + alpha-D-Galactose 1-phosphate <=> D-Glucose 1-phosphate + UDP-alpha-D-galactose (R00955, EC 2.7.7.12). Catalysed by UDPglucose--hexose-1-phosphate uridylyltransferase: OGR47_03510.

UDP-GlcA/GalA biosynthesis, UDP-Glc => UDP-GlcA => UDP-GalA (module M00999, complete in this genome):
Step 1: UDP-glucose => UDP-glucuronate. UDP-glucose + H2O + 2 NAD+ <=> UDP-glucuronate + 2 NADH + 2 H+ (R00286, EC 1.1.1.22). Catalysed by UDPglucose 6-dehydrogenase: OGR47_12220.
Step 2: UDP-glucuronate <=> UDP-D-galacturonate (R01385, EC 5.1.3.6). Catalysed by UDP-glucuronate 4-epimerase: OGR47_17920.

UDP-Galf biosynthesis, UDP-Glc => UDP-Galf (module M01004, complete in this genome):
Step 1: UDP-glucose <=> UDP-alpha-D-galactose (R00291, EC 5.1.3.2). Catalysed by UDP-glucose 4-epimerase: galE (OGR47_15800), galE (OGR47_16060).
Step 2: UDP-alpha-D-galactose <=> UDP-alpha-D-galactofuranose (R00505, EC 5.4.99.9). Catalysed by UDP-galactopyranose mutase: glf (OGR47_14910).

UDP-MurNAc biosynthesis, anhMurNAc => UDP-MurNAc (module M00996, partly present):
Step 1: 1,6-Anhydro-N-acetyl-beta-muramate => N-Acetylmuramic acid 6-phosphate. ATP + 1,6-Anhydro-N-acetyl-beta-muramate + H2O <=> ADP + N-Acetylmuramic acid 6-phosphate (R12755, EC 2.7.1.170). Catalysed by anhydro-N-acetylmuramic acid kinase: OGR47_09420.
Step 2: N-Acetylmuramic acid 6-phosphate => N-Acetylmuramate. Reaction R11785.
Step 3: N-Acetylmuramate => N-Acetylmuramic acid alpha-1-phosphate. N-Acetylmuramate + ATP <=> N-Acetylmuramic acid alpha-1-phosphate + ADP (R11024, EC 2.7.1.221). Catalysed by N-acetylmuramate 1-kinase: tsaE (OGR47_11290).
Step 4: N-Acetylmuramic acid alpha-1-phosphate => UDP-N-acetylmuramate. N-Acetylmuramic acid alpha-1-phosphate + UTP <=> UDP-N-acetylmuramate + Diphosphate (R11025, EC 2.7.7.99). Catalysed by N-acetyl-alpha-D-muramate 1-phosphate uridylyltransferase: OGR47_11285.

UDP-Glc biosynthesis, Glc => UDP-Glc (module M00549, partly present):
Step 1: alpha-D-Glucose => alpha-D-Glucose 6-phosphate. Reaction R01786 or R02189.
Step 2: alpha-D-Glucose 6-phosphate <=> D-Glucose 1-phosphate. D-Glucose 1-phosphate <=> alpha-D-Glucose 6-phosphate (R00959, EC 5.4.2.2). Catalysed by phosphoglucomutase: OGR47_06025; phosphomannomutase / phosphoglucomutase: OGR47_06545.
Step 3: D-Glucose 1-phosphate <=> UDP-glucose. UTP + D-Glucose 1-phosphate <=> Diphosphate + UDP-glucose (R00289, EC 2.7.7.9). Catalysed by UTP--glucose-1-phosphate uridylyltransferase: galU (OGR47_16055).

Further reactions:
- N-Acetyl-D-glucosamine => N-Acetyl-alpha-D-glucosamine 1-phosphate. N-Acetyl-D-glucosamine + ATP <=> N-Acetyl-alpha-D-glucosamine 1-phosphate + ADP (R08968, EC 2.7.1.162, 2.7.1.-). Catalysed by N-acetylmuramate 1-kinase: tsaE.
- Chitobiose => N-Acetyl-D-glucosamine. Chitobiose + H2O <=> 2 N-Acetyl-D-glucosamine (R00022, EC 3.2.1.52). Catalysed by beta-N-acetylhexosaminidase: nagZ (OGR47_07225).
- alpha-D-Glucose 6-phosphate <=> beta-D-Fructose 6-phosphate (R02740, EC 5.3.1.9). Catalysed by glucose-6-phosphate isomerase: pgi (OGR47_05145).
- alpha-D-Glucose 6-phosphate <=> D-Fructose 6-phosphate (R13199, EC 5.3.1.9). Catalysed by glucose-6-phosphate isomerase: pgi.
- D-Glucose 1-phosphate <=> ADP-glucose. ATP + D-Glucose 1-phosphate <=> Diphosphate + ADP-glucose (R00948, EC 2.7.7.27). Catalysed by glucose-1-phosphate adenylyltransferase: glgC (OGR47_00420).
- D-Glucose 1-phosphate <=> CDP-glucose. CTP + D-Glucose 1-phosphate <=> Diphosphate + CDP-glucose (R00956, EC 2.7.7.33). Catalysed by glucose-1-phosphate cytidylyltransferase: rfbF (OGR47_19380).
- D-Glucose 1-phosphate => dTDP-glucose. dTTP + D-Glucose 1-phosphate <=> Diphosphate + dTDP-glucose (R02328, EC 2.7.7.24). Catalysed by glucose-1-phosphate thymidylyltransferase: rfbA (OGR47_01750).
- UDP-L-arabinose <=> UDP-L-arabinofuranose (R09009, EC 5.4.99.9). Catalysed by UDP-galactopyranose mutase: glf.
- Arabinan => L-Arabinose. Arabinan + H2O <=> Arabinan + L-Arabinose (R01762, EC 3.2.1.55). Catalysed by alpha-L-arabinofuranosidase: OGR47_19840.
- D-Mannose => D-Mannose 6-phosphate. Protein N(pi)-phospho-L-histidine + D-Mannose <=> Protein histidine + D-Mannose 6-phosphate (R02630, EC 2.7.1.191). Catalysed by mannose PTS system EIIA component: OGR47_16645.
- D-Fructose => D-Fructose 6-phosphate. ATP + D-Fructose <=> ADP + D-Fructose 6-phosphate (R00760, EC 2.7.1.4). Catalysed by fructokinase: OGR47_05485.

Modules complete in this genome:
- UDP-Gal biosynthesis, Gal => UDP-Gal (M00554)
- UDP-GlcNAc biosynthesis, prokaryotes, Fru-6P => UDP-GlcNAc (M00909)
- UDP-MurNAc biosynthesis, Fru-6P => UDP-MurNAc (M00995)
- UDP-GlcA/GalA biosynthesis, UDP-Glc => UDP-GlcA => UDP-GalA (M00999)
- UDP-Galf biosynthesis, UDP-Glc => UDP-Galf (M01004)
- GDP-Man biosynthesis, Fru-6P => GDP-Man (M01000)
